Organism: Hordeum vulgare
Source: MapMan bin assignment (PLAZA 5.0)

Genes assigned to this bin (2):
- Horvu_MOREX_1H01G287200
- Horvu_MOREX_4H01G539100

MapMan bin: Coenzyme metabolism > tetrahydrofolate metabolism > folyl-polyglutamate synthetase
Identifier: 7.5.6
Parent bin: Coenzyme metabolism > tetrahydrofolate metabolism
